L-proline biosynthesis in Psychromicrobium silvestre

Class: Amino-acid biosynthesis. Proteins placed by automatic annotation (unreviewed entries).

Sub-pathway: L-glutamate 5-semialdehyde from L-glutamate
Step 1 of 2: glutamate 5-kinase (EC 2.7.2.11). Genes: proB (FHU41_000721, A0A7Y9LRZ5)
  L-glutamate + ATP = L-glutamyl 5-phosphate + ADP [RHEA:14877]
Step 2 of 2: glutamate-5-semialdehyde dehydrogenase (EC 1.2.1.41). Genes: proA (FHU41_000720, A0A7Y9LRZ6)
  L-glutamate 5-semialdehyde + phosphate + NADP(+) = L-glutamyl 5-phosphate + NADPH + H(+) [RHEA:19541]

Sub-pathway: L-proline from L-glutamate 5-semialdehyde
Step 1 of 1: pyrroline-5-carboxylate reductase (EC 1.5.1.2). Genes: proC (FHU41_001804, A0A7Y9S6N4)
  L-proline + NAD(+) = (S)-1-pyrroline-5-carboxylate + NADH + 2 H(+) [RHEA:14105]
  L-proline + NADP(+) = (S)-1-pyrroline-5-carboxylate + NADPH + 2 H(+) [RHEA:14109]
